UDP-N-acetyl-alpha-D-glucosamine biosynthesis in Massilia psychrophila

Class: Nucleotide-sugar biosynthesis. Proteins placed by automatic annotation (unreviewed entries).

Sub-pathway: UDP-N-acetyl-alpha-D-glucosamine from N-acetyl-alpha-D-glucosamine 1-phosphate
Step 1 of 1: UDP-N-acetylglucosamine diphosphorylase (EC 2.7.7.23); glucosamine-1-phosphate N-acetyltransferase (EC 2.3.1.157). Genes: glmU (CR103_10535, A0A2G8T1M9)
  N-acetyl-alpha-D-glucosamine 1-phosphate + UTP + H(+) = UDP-N-acetyl-alpha-D-glucosamine + diphosphate [RHEA:13509]
  alpha-D-glucosamine 1-phosphate + acetyl-CoA = N-acetyl-alpha-D-glucosamine 1-phosphate + CoA + H(+) [RHEA:13725]
